UMP biosynthesis via de novo pathway in Methylocystis heyeri

Class: Pyrimidine metabolism. Proteins placed by automatic annotation (unreviewed entries).

Sub-pathway: (S)-dihydroorotate from bicarbonate
Step 1 of 3: carbamoyl-phosphate synthase (glutamine-hydrolyzing) (EC 6.3.5.5); glutaminase (EC 3.5.1.2). Genes: carA (H2LOC_018490, A0A6B8KLG9)
  hydrogencarbonate + L-glutamine + 2 ATP + H2O = carbamoyl phosphate + L-glutamate + 2 ADP + phosphate + 2 H(+) [RHEA:18633]
  L-glutamine + H2O = L-glutamate + NH4(+) [RHEA:15889]
Step 1 of 3: carbamoyl-phosphate synthase (glutamine-hydrolyzing) (EC 6.3.5.5); carbamoyl-phosphate synthase (ammonia) (EC 6.3.4.16). Genes: carB (H2LOC_012530, A0A6B8KFR9)
  hydrogencarbonate + L-glutamine + 2 ATP + H2O = carbamoyl phosphate + L-glutamate + 2 ADP + phosphate + 2 H(+) [RHEA:18633]
  hydrogencarbonate + NH4(+) + 2 ATP = carbamoyl phosphate + 2 ADP + phosphate + 2 H(+) [RHEA:18029]
Step 2 of 3: aspartate carbamoyltransferase (EC 2.1.3.2). Genes: pyrB (H2LOC_004905, A0A6B8KHV8)
  carbamoyl phosphate + L-aspartate = N-carbamoyl-L-aspartate + phosphate + H(+) [RHEA:20013]

Sub-pathway: orotate from (S)-dihydroorotate (quinone route)
Step 1 of 1: dihydroorotate dehydrogenase (quinone) (EC 1.3.5.2). Genes: pyrD (H2LOC_012800, A0A6B8KFW9)
  (S)-dihydroorotate + a quinone = orotate + a quinol [RHEA:30187]

Sub-pathway: UMP from orotate
Step 1 of 2: orotate phosphoribosyltransferase (EC 2.4.2.10). Genes: pyrE (H2LOC_008480, A0A6B8KBF7)
  orotidine 5'-phosphate + diphosphate = orotate + 5-phospho-alpha-D-ribose 1-diphosphate [RHEA:10380]
Step 2 of 2: orotidine-5'-phosphate decarboxylase (EC 4.1.1.23). Genes: pyrF (H2LOC_020410, A0A6B8KLZ4)
  orotidine 5'-phosphate + H(+) = UMP + CO2 [RHEA:11596]
